Glycine and Serine Metabolism in Halomonas desiderata SP1
Subsystem of EMBL GEMs Halomonas desiderata SP1, a genome-scale metabolic model of Halomonas desiderata SP1. It holds 10 reactions and 15 genes.
The model file names no subsystems; reactions are grouped by the subsystem or pathway that their identifiers have in BiGG, VMH, KEGG or MetaCyc, so a group may be only a fragment of its pathway.

1. D-serine dehydrogenase (DSERDHr)
   NADP+ + D-Serine ⇌ 2-Aminomalonate semialdehyde + H+ + NADPH  (cytosol)
   Genes: WP_086509711.1

2. L-serine dehydrogenase (LSERDHr), EC 1.1.1.276
   NADP+ + L-Serine ⇌ 2-Aminomalonate semialdehyde + H+ + NADPH  (cytosol)
   Genes: WP_086509711.1 or WP_086510274.1

3. Glycerate kinase (GLYCK2), EC 2.7.1.31
   ATP + (R)-Glycerate → D-Glycerate 2-phosphate + ADP + H+  (cytosol)
   Genes: WP_086510173.1

4. Phosphoglycerate dehydrogenase (PGCD), EC 1.1.1.95
   3-Phospho-D-glycerate + NAD+ → 3-Phosphohydroxypyruvate + H+ + NADH  (cytosol)
   Genes: WP_086508280.1 or WP_086510640.1

5. Phosphoserine transaminase (PSERT), EC 2.6.1.52
   3-Phosphohydroxypyruvate + L-Glutamate → 2-Oxoglutarate + O-Phospho-L-serine  (cytosol)
   Genes: serC

6. Phosphoserine phosphatase (L-serine) (PSP_L), EC 3.1.3.3
   H2O + O-Phospho-L-serine → Phosphate + L-Serine  (cytosol)
   Genes: yrfG or WP_086509463.1 or serB

7. Glycine hydroxymethyltransferase, reversible (GHMT2r), EC 2.1.2.1
   L-Serine + 5,6,7,8-Tetrahydrofolate ⇌ Glycine + H2O + 5,10-Methylenetetrahydrofolate  (cytosol)
   Genes: WP_086509415.1

8. Glycine C-acetyltransferase (GLYAT), EC 2.3.1.37
   Acetyl-CoA + Glycine ⇌ L-2-Amino-3-oxobutanoate + CoA  (cytosol)
   Genes: WP_086508169.1

9. L-serine deaminase (SERD_L), EC 4.3.1.19
   L-Serine → Ammonium + Pyruvate  (cytosol)
   Genes: C4S71_RS07590 or WP_086510078.1 or WP_086511696.1

10. L-threonine dehydrogenase (THRD), EC 1.1.1.103
   NAD+ + L-Threonine → L-2-Amino-3-oxobutanoate + H+ + NADH  (cytosol)
   Genes: tdh

Genes: WP_086509711.1, WP_086509415.1, WP_086508169.1, WP_086510173.1, WP_086510274.1, WP_086508280.1, WP_086510640.1, serC, yrfG, WP_086509463.1, serB, C4S71_RS07590, WP_086510078.1, WP_086511696.1, tdh